Propionibacterium acidifaciens FDAARGOS_576

Carbohydrate-active enzymes of this genome, by CAZy family (locus or protein name [GenBank protein]).
Taxonomy ID: 556499
Lineage: cellular organisms; Bacteria; Bacillati; Actinomycetota; Actinomycetes; Propionibacteriales; Propionibacteriaceae; Propionibacterium
Glycoside Hydrolases (GH) in 22 proteins; GlycosylTransferases (GT) in 23 proteins; Carbohydrate Esterases (CE) in 1 proteins; Carbohydrate-Binding Modules (CBM) in 5 proteins

GH2
  EGX94_07580 [AYW77947.1]
  EGX94_03895 [AYW78941.1]
GH3
  EGX94_08555 [AYW78109.1]
GH13
  EGX94_07125 (fragment) [AYW77866.1]
  EGX94_00140 (TreS) [AYW76705.1]
  EGX94_13070 [AYW78869.1]
  EGX94_05720 [AYW77642.1]
  EGX94_00135 [AYW76704.1]
GH28
  EGX94_08985 [AYW78183.1]
GH31
  EGX94_05785 [AYW77650.1]
  EGX94_05385 [AYW77586.1]
GH32
  EGX94_01840 [AYW76984.1]
GH35
  EGX94_06085 [AYW77703.1]
GH36
  EGX94_03055 [AYW77191.1]
GH73
  EGX94_06375 [AYW77748.1]
GH77
  EGX94_10860 (MalQ) [AYW78502.1]
  EGX94_06075 (MalQ) [AYW77701.1]
GH95
  EGX94_03880 [AYW77335.1]
GH184
  EGX94_03275 [AYW77230.1]
GHnc+CBM50
  EGX94_07275 [AYW77894.1]
GT2
  EGX94_07710 [AYW77970.1]
  EGX94_06340 [AYW78989.1]
  EGX94_06325 [AYW77741.1]
  EGX94_08805 [AYW78153.1]
  EGX94_08795 [AYW78151.1]
  EGX94_06355 [AYW77745.1]
  EGX94_06320 [AYW77740.1]
  EGX94_00030 (LnT) [AYW76686.1]
GT4
  EGX94_06745 [AYW78997.1]
  EGX94_05685 (fragment) [AYW78976.1]
  EGX94_03240 (GlgA) [AYW77223.1]
  EGX94_01020 [AYW76850.1]
  EGX94_05680 [AYW77637.1]
GT4+GT4
  EGX94_11130 [AYW78548.1]
GT20
  EGX94_00945 [AYW78891.1]
GT26
  EGX94_08830 (fragment) [AYW78157.1]
GT28
  EGX94_09850 (MurG) [AYW78322.1]
GT35
  EGX94_00130 [AYW76703.1]
GT39
  EGX94_03885 [AYW77336.1]
GT51
  EGX94_08065 [AYW78025.1]
  EGX94_07110 [AYW79009.1]
GT119
  EGX94_09845 [AYW78321.1]
  EGX94_07545 [AYW77941.1]
CE14
  EGX94_03615 (McA) [AYW77289.1]
CBM48+GH13
  EGX94_00125 (GlgX) [AYW78875.1]
  EGX94_00150 (GlgB) [AYW76707.1]
CBM50+CBM50
  EGX94_06660 [AYW77796.1]
CBMnc
  EGX94_07130 [AYW77867.1]